Nucleotide interconversion in Collinsella aerofaciens ERR2221153
Subsystem of AGORA2 Collinsella aerofaciens ERR2221153, a genome-scale metabolic model of Collinsella aerofaciens ERR2221153, version 2.01. It holds 40 reactions and 19 genes.

1. Adenylate Kinase, EC 2.7.4.3
   AMP + ATP <-> 2 ADP  (cytosol)
   Genes: ERR2221153.contigs.RAST.CDS.1358
   Rhea 12976; KEGG R00127; MetaNetX MNXR95450

2. ADPribose Diphosphatase, EC 3.6.1.13
   ADPribose + H2O -> AMP + 2 H+ + alpha-D-Ribose 5-phosphate  (cytosol)
   Genes: ERR2221153.contigs.RAST.CDS.526
   MetaNetX MNXR95480

3. Adenylosuccinate Synthase, EC 6.3.4.4
   L-aspartate + GTP + IMP -> N6-(1,2-Dicarboxyethyl)-AMP + GDP + 2 H+ + phosphate  (cytosol)
   Genes: ERR2221153.contigs.RAST.CDS.528
   Rhea 15756; KEGG R01135; MetaNetX MNXR95495

4. 3, 5-Bisphosphate Nucleotidase, EC 3.1.3.7, 3.1.3.97
   H2O + adenosine 3,5-bismonophosphate(4-) -> AMP + phosphate  (cytosol)
   Rhea 10043; KEGG R00188; MetaNetX MNXR96321

5. Cytidylate Kinase (CMP), EC 2.7.4.14, 2.7.4.25
   ATP + CMP <-> ADP + CDP  (cytosol)
   Genes: ERR2221153.contigs.RAST.CDS.144 or ERR2221153.contigs.RAST.CDS.507
   Rhea 11603; KEGG R00512; MetaNetX MNXR97047

6. Nucleoside-Diphosphate Kinase (ATP:CDP), EC 2.7.4.6
   ATP + CDP <-> ADP + CTP  (cytosol)
   Genes: ERR2221153.contigs.RAST.CDS.630
   Rhea 25240; KEGG R00570; MetaNetX MNXR101936

7. ribonucleoside-triphosphate reductase (CTP), EC 1.17.4.2
   CTP + Reduced thioredoxin -> dCTP + H2O + Oxidized thioredoxin  (cytosol)
   Genes: ERR2221153.contigs.RAST.CDS.1721
   KEGG R02022; MetaNetX MNXR104076

8. Nucleoside-Diphosphate Kinase (ATP:dCDP), EC 2.7.4.6
   ATP + dCDP <-> ADP + dCTP  (cytosol)
   Genes: ERR2221153.contigs.RAST.CDS.630
   Rhea 27681; KEGG R02326; MetaNetX MNXR101939

9. Cytidylate Kinase (dCMP), EC 2.7.4.13, 2.7.4.14, 2.7.4.25
   ATP + dCMP <-> ADP + dCDP  (cytosol)
   Genes: ERR2221153.contigs.RAST.CDS.507 or ERR2221153.contigs.RAST.CDS.144
   Rhea 25097; KEGG R01665; MetaNetX MNXR97053

10. Deoxyguanylate Kinase (dGMP:ATP), EC 2.7.4.12, 2.7.4.13, 2.7.4.8
   ATP + dGMP <-> ADP + dGDP  (cytosol)
   Genes: ERR2221153.contigs.RAST.CDS.750
   Rhea 12700; KEGG R02090; MetaNetX MNXR97320

11. Nucleoside-Diphosphate Kinase (ATP:dGDP), EC 2.7.4.6
   ATP + dGDP <-> ADP + dGTP  (cytosol)
   Genes: ERR2221153.contigs.RAST.CDS.630
   Rhea 27693; KEGG R01857; MetaNetX MNXR96118

12. Nucleoside triphosphate tripolyhydrolase, EC 3.1.5.1
   dGTP + H2O -> Deoxyguanosine + triphosphate(5-)  (cytosol)
   Genes: ERR2221153.contigs.RAST.CDS.1095
   MetaNetX MNXR69563

13. adenylate kinase (Inorganic triphosphate), EC 2.7.4.3
   AMP + triphosphate(5-) <-> ADP + Diphosphate  (cytosol)
   Genes: ERR2221153.contigs.RAST.CDS.1358
   MetaNetX MNXR480

14. Deoxyuridine Phosphorylase, EC 2.4.2.1, 2.4.2.2, 2.4.2.3, 2.4.2.4
   Deoxyuridine + phosphate <-> 2-Deoxy-D-ribose 1-phosphate + uracil  (cytosol)
   Genes: ERR2221153.contigs.RAST.CDS.1088
   Rhea 22827; KEGG R02484; MetaNetX MNXR97818

15. Guanosine ribohydrolase, EC 3.2.2.1
   Guanosine + H2O -> Guanine + D-ribose  (cytosol)
   Genes: ERR2221153.contigs.RAST.CDS.985
   MetaNetX MNXR69180

16. IMP Dehydrogenase, EC 1.1.1.205
   H2O + IMP + NAD+ -> H+ + NADH + Xanthosine 5-phosphate  (cytosol)
   Genes: ERR2221153.contigs.RAST.CDS.1053
   Rhea 11711; KEGG R01130; MetaNetX MNXR100830

17. GMP Synthase, EC 6.3.5.2
   ATP + L-glutamine + H2O + Xanthosine 5-phosphate -> AMP + L-glutamate + GMP + 2 H+ + Diphosphate  (cytosol)
   Genes: ERR2221153.contigs.RAST.CDS.320 or ERR2221153.contigs.RAST.CDS.182
   Rhea 11683; KEGG R01231; MetaNetX MNXR100384

18. Guanylate Kinase (GMP:ATP), EC 2.7.4.8
   ATP + GMP <-> ADP + GDP  (cytosol)
   Genes: ERR2221153.contigs.RAST.CDS.750
   Rhea 20783; KEGG R00332; MetaNetX MNXR100144

19. guanylate kinase (GMPdATP), EC 2.7.4.8
   dATP + GMP <-> dADP + GDP  (cytosol)
   Genes: ERR2221153.contigs.RAST.CDS.750
   MetaNetX MNXR69139

20. Nucleoside-Diphosphate Kinase (ATP:dADP), EC 2.7.4.6
   ATP + dADP <-> ADP + dATP  (cytosol)
   Genes: ERR2221153.contigs.RAST.CDS.630
   Rhea 27677; KEGG R01137; MetaNetX MNXR101940

21. ATP:AMP Phosphotransferase Ec:2.7.4.11
   ATP + dAMP(2-) <-> ADP + dADP  (cytosol)
   Genes: ERR2221153.contigs.RAST.CDS.1358
   MetaNetX MNXR68634

22. Inosine hydrolase, EC 3.2.2.8
   H2O + Inosine -> Hypoxanthine + D-ribose  (cytosol)
   Genes: ERR2221153.contigs.RAST.CDS.985
   MetaNetX MNXR69281

23. hypoxanthine dehydrogenase, EC 1.17.1.4
   H2O + Hypoxanthine + NAD+ -> H+ + NADH + Xanthine  (cytosol)
   Genes: ERR2221153.contigs.RAST.CDS.680
   Rhea 24673; KEGG R01768; MetaNetX MNXR100747

24. Purine-Nucleoside Phosphorylase (Xanthosine), EC 2.4.2.-, 2.4.2.1
   phosphate + xanthosine <-> alpha-D-Ribose 1-phosphate + Xanthine  (cytosol)
   Genes: ERR2221153.contigs.RAST.CDS.1088
   Rhea 27641; KEGG R02297; MetaNetX MNXR103349

25. Purine-Nucleoside Phosphorylase (Adenosine), EC 2.4.2.1
   Adenosine + phosphate <-> Adenine + alpha-D-Ribose 1-phosphate  (cytosol)
   Genes: ERR2221153.contigs.RAST.CDS.1088
   Rhea 27645; KEGG R01561; MetaNetX MNXR103343

26. adenine deaminase, EC 3.5.4.2
   Adenine + H2O + H+ -> Hypoxanthine + Ammonium  (cytosol)
   Genes: ERR2221153.contigs.RAST.CDS.1373
   Rhea 23691; KEGG R01244; MetaNetX MNXR95443

27. Nucleoside-Diphosphate Kinase (ATP:GDP), EC 2.7.4.6
   ATP + GDP <-> ADP + GTP  (cytosol)
   Genes: ERR2221153.contigs.RAST.CDS.630
   Rhea 27689; KEGG R00330; MetaNetX MNXR96119

28. Nucleoside-Diphosphate Kinase (ATP:UDP), EC 2.7.4.6
   ATP + UDP <-> ADP + UTP  (cytosol)
   Genes: ERR2221153.contigs.RAST.CDS.630
   Rhea 25101; KEGG R00156; MetaNetX MNXR101935

29. CTP Synthase (NH3), EC 6.3.4.2
   ATP + Ammonium + UTP -> ADP + CTP + 2 H+ + phosphate  (cytosol)
   Genes: ERR2221153.contigs.RAST.CDS.587
   Rhea 16600; KEGG R00571; MetaNetX MNXR96944

30. ribonucleoside-triphosphate reductase (UTP), EC 1.17.4.2
   Reduced thioredoxin + UTP -> dUTP + H2O + Oxidized thioredoxin  (cytosol)
   Genes: ERR2221153.contigs.RAST.CDS.1721
   KEGG R02023; MetaNetX MNXR104079

31. Nucleoside-Diphosphate Kinase (ATP:dUDP), EC 2.7.4.6
   ATP + dUDP <-> ADP + dUTP  (cytosol)
   Genes: ERR2221153.contigs.RAST.CDS.630
   Rhea 28585; KEGG R02331; MetaNetX MNXR101938

32. ribonucleoside-triphosphate reductase (ATP), EC 1.17.4.2
   ATP + Reduced thioredoxin -> dATP + H2O + Oxidized thioredoxin  (cytosol)
   Genes: ERR2221153.contigs.RAST.CDS.1721
   KEGG R02014; MetaNetX MNXR104070

33. ribonucleoside-triphosphate reductase (GTP), EC 1.17.4.2
   GTP + Reduced thioredoxin -> dGTP + H2O + Oxidized thioredoxin  (cytosol)
   Genes: ERR2221153.contigs.RAST.CDS.1721
   KEGG R02020; MetaNetX MNXR104073

34. Thymidylate Synthase, EC 2.1.1.45
   dUMP + 5,10-Methylenetetrahydrofolate -> 7,8-Dihydrofolate + dTMP  (cytosol)
   Genes: ERR2221153.contigs.RAST.CDS.1081
   KEGG R02101; MetaNetX MNXR104889

35. DTMP Kinase, EC 2.7.4.12, 2.7.4.13, 2.7.4.9
   ATP + dTMP -> ADP + dTDP  (cytosol)
   Genes: ERR2221153.contigs.RAST.CDS.1905
   Rhea 13520; KEGG R02094; MetaNetX MNXR97804

36. Nucleoside-Diphosphate Kinase (ATP:dTDP), EC 2.7.4.6
   ATP + dTDP <-> ADP + dTTP  (cytosol)
   Genes: ERR2221153.contigs.RAST.CDS.630
   Rhea 27685; KEGG R02093; MetaNetX MNXR101937

37. UMP Kinase, EC 2.7.4.14, 2.7.4.22, 2.7.4.4
   ATP + UMP <-> ADP + UDP  (cytosol)
   KEGG R00158; MetaNetX MNXR105118

38. Xanthosine hydrolase, EC 3.2.2.8
   H2O + xanthosine -> D-ribose + Xanthine  (cytosol)
   Genes: ERR2221153.contigs.RAST.CDS.985
   MetaNetX MNXR70077

39. ITPcytidine 5-phosphotransferase, EC 2.7.4.14
   Cytidine + ITP(3-) -> CMP + H+ + IDP(3-)  (cytosol)
   Genes: ERR2221153.contigs.RAST.CDS.144 or ERR2221153.contigs.RAST.CDS.507
   MetaNetX MNXR73711

40. Nucleoside-Diphosphate Kinase (ATP:IDP), EC 2.7.4.6
   ATP + IDP(3-) <-> ADP + ITP(3-)  (cytosol)
   Genes: ERR2221153.contigs.RAST.CDS.630
   Rhea 30350; KEGG R00722; MetaNetX MNXR101941

Genes: ERR2221153.contigs.RAST.CDS.1373, ERR2221153.contigs.RAST.CDS.1358, ERR2221153.contigs.RAST.CDS.526, ERR2221153.contigs.RAST.CDS.528, ERR2221153.contigs.RAST.CDS.587, ERR2221153.contigs.RAST.CDS.144, ERR2221153.contigs.RAST.CDS.507, ERR2221153.contigs.RAST.CDS.750, ERR2221153.contigs.RAST.CDS.1905, ERR2221153.contigs.RAST.CDS.1088, ERR2221153.contigs.RAST.CDS.320, ERR2221153.contigs.RAST.CDS.182, ERR2221153.contigs.RAST.CDS.985, ERR2221153.contigs.RAST.CDS.680, ERR2221153.contigs.RAST.CDS.1053, ERR2221153.contigs.RAST.CDS.630, ERR2221153.contigs.RAST.CDS.1095, ERR2221153.contigs.RAST.CDS.1721, ERR2221153.contigs.RAST.CDS.1081